One subsystem of KBase model GCF_000328565.1, a genome-scale metabolic model of Mycobacterium sp. JS623: 3 reactions and 11 genes.
The model file names no subsystems; reactions are grouped by the subsystem or pathway that their identifiers have in BiGG, VMH, KEGG or MetaCyc, so a group may be only a fragment of its pathway.

1. Glutathione:hydrogen-peroxide oxidoreductase, EC 1.11.1.9
   H2O2 + 2 GSH => 2 H2O + Oxidized glutathione  (cytosol)
   Genes: MYCSM_RS27250
   KEGG R00274

2. glutathione gamma-glutamylaminopeptidase, EC 2.3.2.2, 3.4.19.13
   H2O + GSH <=> L-Glutamate + Cys-Gly  (cytosol)
   Genes: MYCSM_RS27325 and MYCSM_RS02970 and MYCSM_RS03920 and MYCSM_RS13700
   KEGG R00494

3. L-cysteinylglycine dipeptidase, EC 3.4.11.1, 3.4.11.2, 3.4.11.23
   H2O + Cys-Gly <=> Glycine + L-Cysteine  (cytosol)
   Genes: (MYCSM_RS12155 and MYCSM_RS11630 and MYCSM_RS05065) or MYCSM_RS18845 or MYCSM_RS13450 or MYCSM_RS20640
   KEGG R00899

Subsystem: Glutathione metabolism